Organism: Cupriavidus plantarum. Proteins placed by automatic annotation (unreviewed entries).

Member: anhydro-N-acetylmuramic acid kinase (EC 2.7.1.170). Genes: anmK (C7419_1012390, A0A316F4E1)
  1,6-anhydro-N-acetyl-beta-muramate + ATP + H2O = N-acetyl-D-muramate 6-phosphate + ADP + H(+) [RHEA:24952]

Pathway: 1,6-anhydro-N-acetylmuramate degradation (amino-sugar metabolism) in Cupriavidus plantarum.
